# ABC transporters - Scophthalmus maximus (turbot)
KEGG pathway smau02010
Organism: Scophthalmus maximus (turbot) (Eukaryotes > Animals > Fishes > other Teleostei)
Genes are placed on KEGG's reference pathway by orthology. The organism may not use every step.
Class: Environmental Information Processing > Membrane transport

Genes:
- cftr (118314811): cystic fibrosis transmembrane conductance regulator isoform X1 [K05031; EC 5.6.1.6]
- abcc8 (118314890): ATP-binding cassette sub-family C member 8 [K05032]
- 118289754: ATP-binding cassette sub-family C member 9 isoform X1 [K05033]
- 118312226: phospholipid-transporting ATPase ABCA1 isoform X1 [K05641]
- 118317227: phospholipid-transporting ATPase ABCA1 isoform X1 [K05641]
- abca7 (118317752): phospholipid-transporting ATPase ABCA1 isoform X1 [K05641]
- abca1b (118320040): phospholipid-transporting ATPase ABCA1b isoform X1 [K05641]
- abca2 (118313814): ATP-binding cassette sub-family A member 2 isoform X1 [K05642]
- abca3b (118288605): phospholipid-transporting ATPase ABCA3 [K05643]
- 118291098: retinal-specific phospholipid-transporting ATPase ABCA4 isoform X2 [K05644]
- 118310648: retinal-specific phospholipid-transporting ATPase ABCA4-like isoform X1 [K05644]
- abca12 (118282766): uncharacterized protein abca12 isoform X1 [K05646]
- abca5 (118287179): ATP-binding cassette sub-family A member 5 isoform X1 [K05648]
- tap1 (118284721): antigen peptide transporter 1 isoform X1 [K05653; EC 7.4.2.14]
- tap2t (118287612): antigen peptide transporter 2 [K05654; EC 7.4.2.14]
- tap2a (118292353): antigen peptide transporter 2a [K05654; EC 7.4.2.14]
- abcb8 (118310365): mitochondrial potassium channel ATP-binding subunit [K05655]
- abcb9 (118313874): ATP-binding cassette sub-family B member 9 [K05656]
- abcb10 (118302720): ATP-binding cassette sub-family B member 10, mitochondrial isoform X1 [K05657]
- abcb4 (118301468): ATP-binding cassette, sub-family B (MDR/TAP), member 4 [K05658; EC 7.6.2.2]
- abcb6b (118283049): ATP-binding cassette sub-family B member 6 [K05661]
- abcb6a (118301340): ATP-binding cassette sub-family B member 6 [K05661]
- abcb7 (118319101): iron-sulfur clusters transporter ABCB7, mitochondrial [K05662]
- abcb11a (118283034): bile salt export pump isoform X1 [K05664]
- 118310594: bile salt export pump isoform X1 [K05664]
- 118285417: multidrug resistance-associated protein 1 [K05665; EC 7.6.2.3]
- abcc1 (118288807): multidrug resistance-associated protein 1 [K05665; EC 7.6.2.3]
- abcc6a (118313097): multidrug resistance-associated protein 1 [K05665; EC 7.6.2.3]
- abcc2 (118283350): canalicular multispecific organic anion transporter 1 [K05666]
- abcc3 (118287469): ATP-binding cassette sub-family C member 3 isoform X2 [K05667]
- wu:fb13g09 (118319375): ATP-binding cassette sub-family C member 5 isoform X1 [K05668]
- 118282588: ATP-binding cassette sub-family C member 4 isoform X1 [K05673]
- 118310513: ATP-binding cassette sub-family C member 4 [K05673]
- 118312183: ATP-binding cassette sub-family C member 4 [K05673]
- abcc10 (118311919): ATP-binding cassette sub-family C member 10 isoform X1 [K05674]
- abcd1 (118316922): ATP-binding cassette sub-family D member 1 isoform X1 [K05675; EC 7.6.2.4]
- abcd2 (118285951): ATP-binding cassette sub-family D member 2 [K05676; EC 7.6.2.4]
- abcd3a (118291106): ATP-binding cassette sub-family D member 3a isoform X1 [K05677; EC 7.6.2.4]
- abcd4 (118290543): ATP-binding cassette sub-family D member 4 isoform X1 [K05678; EC 7.6.2.8]
- abcg1 (118297231): ATP-binding cassette sub-family G member 1 isoform X1 [K05679]
- 118299693: ATP-binding cassette sub-family G member 4-like [K05680]
- abcg4a (118301105): ATP-binding cassette sub-family G member 4 [K05680]
- 118310680: ATP-binding cassette sub-family G member 4-like isoform X1 [K05680]
- 118284085: broad substrate specificity ATP-binding cassette transporter ABCG2 [K05681]
- abcg2d (118312295): broad substrate specificity ATP-binding cassette transporter ABCG2d isoform X1 [K05681]
- abcg2b (118312692): broad substrate specificity ATP-binding cassette transporter ABCG2b [K05681]
- abcg5 (118284175): ATP-binding cassette sub-family G member 5 [K05683]
- abcg8 (118284174): ATP-binding cassette sub-family G member 8 [K05684]
